L-threonine degradation via propanoate pathway in Companilactobacillus bobalius DSM 19674

Class: Amino-acid degradation. Proteins placed by automatic annotation (unreviewed entries).

Sub-pathway: propanoate from L-threonine
Step 1 of 4: threonine ammonia-lyase (EC 4.3.1.19). Genes: FC78_GL001316 (A0A0R1KJU9)
  L-threonine = 2-oxobutanoate + NH4(+) [RHEA:22108]
